Organism: Glycine max
Source: MapMan bin assignment (MapMan store resource 533)

Genes assigned to this bin (4):
LOC100305882, LOC100306722, LOC100785425, LOC100796607

MapMan bin: Cell division > mitochondrion/peroxisome binary fission > DRP3-recruiting factor (FIS1)
Identifier: 13.6.2
Parent bin: Cell division > mitochondrion/peroxisome binary fission
